Propanoyl-CoA degradation in Polynucleobacter brandtiae

Class: Metabolic intermediate metabolism. Proteins placed by automatic annotation (unreviewed entries).

Sub-pathway: succinyl-CoA from propanoyl-CoA
Step 1 of 3: propionyl-CoA carboxylase (EC 6.4.1.3). Genes: B0G85_0126 (A0A2M8VY03)
  propanoyl-CoA + hydrogencarbonate + ATP = (S)-methylmalonyl-CoA + ADP + phosphate + H(+) [RHEA:23720]
